MapMan bin: Cell wall organisation > cellulose > cellulose synthase complex (CSC) > CSC assembly
Species: Sorghum bicolor
Database: MapMan bin assignment (PLAZA 5.0)
Identifier: 21.1.1.2
Parent bin: Cell wall organisation > cellulose > cellulose synthase complex (CSC)
Child terms with annotated genes: Cell wall organisation > cellulose > cellulose synthase complex (CSC) > CSC assembly > regulatory protein (STELLO) (2)

Cell wall organisation > cellulose > cellulose synthase complex (CSC) > CSC assembly > regulatory protein (STELLO) (2):
- LOC8085085 (probable glycosyltransferase STELLO2)
- LOC8072238 (probable glycosyltransferase STELLO1)
